Organism: Oryza brachyantha
Source: MapMan bin assignment (PLAZA 5.0)

Pyrophosphorylase (2):
LOC102706733, LOC102708196

Pyrophosphorylase activator (1):
LOC102700788

Pyrophosphohydrolase (1):
- LOC102716415 (nudix hydrolase 9)

MapMan bin: Carbohydrate metabolism > nucleotide sugar biosynthesis > GDP-D-mannose biosynthesis
Identifier: 3.13.1
Parent bin: Carbohydrate metabolism > nucleotide sugar biosynthesis
Child terms with annotated genes: Carbohydrate metabolism > nucleotide sugar biosynthesis > GDP-D-mannose biosynthesis > GDP-D-mannose pyrophosphorylase (VTC1) (2); Carbohydrate metabolism > nucleotide sugar biosynthesis > GDP-D-mannose biosynthesis > GDP-D-mannose pyrophosphorylase activator (KONJAC) (1); Carbohydrate metabolism > nucleotide sugar biosynthesis > GDP-D-mannose biosynthesis > GDP-D-mannose pyrophosphohydrolase (NUDT9) (1)
